Organism: Anabaenopsis elenkinii CCIBt3563. Proteins placed by automatic annotation (unreviewed entries).

Member: glycerol-3-phosphate dehydrogenase [NAD(P)(+)] (EC 1.1.1.94); glycerol-3-phosphate dehydrogenase (NAD(+)) (EC 1.1.1.8). Genes: gpsA (IM676_02260, A0A7S6RGN0)
  sn-glycerol 3-phosphate + NAD(+) = dihydroxyacetone phosphate + NADH + H(+) [RHEA:11092]
  sn-glycerol 3-phosphate + NADP(+) = dihydroxyacetone phosphate + NADPH + H(+) [RHEA:11096]

Pathway: glycerophospholipid metabolism (membrane lipid metabolism) in Anabaenopsis elenkinii CCIBt3563.
